L-isoleucine biosynthesis in Bdellovibrio bacteriovorus

Class: Amino-acid biosynthesis. Proteins placed by automatic annotation (unreviewed entries).

Sub-pathway: 2-oxobutanoate from L-threonine
Step 1 of 1: L-serine ammonia-lyase (EC 4.3.1.17). Genes: AZI86_17625 (A0A150WEK5)
  L-serine = pyruvate + NH4(+) [RHEA:19169]

Sub-pathway: L-isoleucine from 2-oxobutanoate
Step 4 of 4: branched-chain-amino-acid transaminase (EC 2.6.1.42). Genes: AZI86_09280 (A0A150WRQ2)
  L-leucine + 2-oxoglutarate = 4-methyl-2-oxopentanoate + L-glutamate [RHEA:18321]
  L-valine + 2-oxoglutarate = 3-methyl-2-oxobutanoate + L-glutamate [RHEA:24813]
  L-isoleucine + 2-oxoglutarate = (S)-3-methyl-2-oxopentanoate + L-glutamate [RHEA:24801]
